Organism: Streptomyces lydicus. Proteins placed by automatic annotation (unreviewed entries).

Sub-pathway: 2-oxobutanoate from pyruvate
Step 1 of 3: (R)-citramalate synthase (EC 2.3.3.21). Genes: SL103_28205 (A0A1D7VS79)
  pyruvate + acetyl-CoA + H2O = (3R)-citramalate + CoA + H(+) [RHEA:19045]

Sub-pathway: L-isoleucine from 2-oxobutanoate
Step 1 of 4: acetolactate synthase (EC 2.2.1.6). Genes: SL103_28305 (A0A1D7VS99), SL103_28310 (A0A1D7VSC1)
  2 pyruvate + H(+) = (2S)-2-acetolactate + CO2 [RHEA:25249]
Step 2 of 4: ketol-acid reductoisomerase (NADP(+)) (EC 1.1.1.86); ketol-acid reductoisomerase [NAD(P)(+)] (EC 1.1.1.383). Genes: ilvC (SL103_28300, A0A1D7VSA9)
  (2R)-2,3-dihydroxy-3-methylbutanoate + NADP(+) = (2S)-2-acetolactate + NADPH + H(+) [RHEA:22068]
  (2R,3R)-2,3-dihydroxy-3-methylpentanoate + NADP(+) = (S)-2-ethyl-2-hydroxy-3-oxobutanoate + NADPH + H(+) [RHEA:13493]
Step 3 of 4: dihydroxy-acid dehydratase (EC 4.2.1.9). Genes: ilvD (SL103_33130, A0A1D7VY15)
  (2R,3R)-2,3-dihydroxy-3-methylpentanoate = (S)-3-methyl-2-oxopentanoate + H2O [RHEA:27694]
  (2R)-2,3-dihydroxy-3-methylbutanoate = 3-methyl-2-oxobutanoate + H2O [RHEA:24809]
Step 4 of 4: branched-chain-amino-acid transaminase (EC 2.6.1.42). Genes: SL103_28245 (A0A1D7VSZ0)
  L-isoleucine + 2-oxoglutarate = (S)-3-methyl-2-oxopentanoate + L-glutamate [RHEA:24801]
  L-leucine + 2-oxoglutarate = 4-methyl-2-oxopentanoate + L-glutamate [RHEA:18321]
  L-valine + 2-oxoglutarate = 3-methyl-2-oxobutanoate + L-glutamate [RHEA:24813]

Pathway: L-isoleucine biosynthesis (amino-acid biosynthesis) in Streptomyces lydicus.
